Organism: Achromobacter dolens. Proteins placed by automatic annotation (unreviewed entries).

Sub-pathway: CoA from (R)-pantothenate
Step 1 of 5: pantothenate kinase (EC 2.7.1.33). Genes: coaX (LMG26841_04364, A0A6S7E7M2)
  (R)-pantothenate + ATP = (R)-4'-phosphopantothenate + ADP + H(+) [RHEA:16373]
Step 3 of 5: phosphopantothenoylcysteine decarboxylase (EC 4.1.1.36); phosphopantothenate--cysteine ligase (CTP) (EC 6.3.2.5). Genes: coaBC (LMG26841_00717, A0A6S7C151)
  N-[(R)-4-phosphopantothenoyl]-L-cysteine + H(+) = (R)-4'-phosphopantetheine + CO2 [RHEA:16793]
  (R)-4'-phosphopantothenate + L-cysteine + CTP = N-[(R)-4-phosphopantothenoyl]-L-cysteine + CMP + diphosphate + H(+) [RHEA:19397]
Step 4 of 5: pantetheine-phosphate adenylyltransferase (EC 2.7.7.3). Genes: coaD (LMG26841_01605, A0A6S7DUE0)
  (R)-4'-phosphopantetheine + ATP + H(+) = 3'-dephospho-CoA + diphosphate [RHEA:19801]
Step 5 of 5: dephospho-CoA kinase (EC 2.7.1.24). Genes: coaE_2 (LMG26841_05612, A0A6S7ETP1)
  3'-dephospho-CoA + ATP = ADP + CoA + H(+) [RHEA:18245]

Pathway: coenzyme A biosynthesis (cofactor biosynthesis) in Achromobacter dolens.
